7-cyano-7-deazaguanine biosynthesis in Salmonella enterica subsp. enterica serovar Poona

Class: Purine metabolism. Proteins placed by automatic annotation (unreviewed entries).

Member: 6-carboxytetrahydropterin synthase (EC 4.1.2.50). Genes: queD (C9F07_00870, A0A4Z0QJ45)
  7,8-dihydroneopterin 3'-triphosphate + H2O = 6-carboxy-5,6,7,8-tetrahydropterin + triphosphate + acetaldehyde + 2 H(+) [RHEA:27966]
